Organism: Carpinus fangiana
Source: MapMan bin assignment (PLAZA 5.0)

Genes assigned to this bin (1):
- Cfa022885

MapMan bin: Protein biosynthesis > ribosome biogenesis > large ribosomal subunit (LSU) > LSU proteome > component RPL35
Identifier: 17.1.2.1.35
Parent bin: Protein biosynthesis > ribosome biogenesis > large ribosomal subunit (LSU) > LSU proteome
